Arachidonic acid metabolism in Mycobacterium pseudokansasii
Subsystem of 2341080.3 (emmamglass/ProbioticsAndWomensHealth), a genome-scale metabolic model of Mycobacterium pseudokansasii. It holds 4 reactions and 1 gene.
The model file names no subsystems; reactions are grouped by the subsystem or pathway that their identifiers have in BiGG, VMH, KEGG or MetaCyc, so a group may be only a fragment of its pathway.
Gene identifiers with a prefix, such as tbh:Tbon_07320, appear to be sequence matches in KEGG and can belong to other species.

reaction | equation | compartment | EC | gene rule | PMID
5,6-EET hydrolase | 5,6-DHET -> 5,6-EET + H2O | cytosol | 3.3.2.10 | tbh:Tbon_07320 | -
11,12-EET hydrolase | 11,12-DHET -> 11,12-EET + H2O | cytosol | 3.3.2.10 | tbh:Tbon_07320 | -
8,9-EET hydrolase | 8,9-DHET -> 8,9-EET + H2O | cytosol | 3.3.2.10 | tbh:Tbon_07320 | -
14,15-EET hydrolase | 14,15-DHET -> 14,15-EET + H2O | cytosol | 3.3.2.10 | tbh:Tbon_07320 | -